Lsm4
Organism: Mus musculus (translated from human by orthology)
Evidence: text mining, prediction, high-throughput screens or automatic expansion of pathway diagrams; not curated as such by hand
Identifier: A0A1B0GQZ9

Text-mined or predicted regulation:
Transcription factors without a cited paper, each regulates transcription of Lsm4: Bach2, Etv4, Hnf4g, Irf9, Maf, Sp1 [ReMap, DoRothEA confidence D]; Cebpa, Ctcf, Egr1, Esr1, Ets1, Fos, Foxa1, Gata2, Gata3, Runx1, Stat1, Tfap2c, Znf263 [PAZAR, DoRothEA confidence D]; E2f4 [ARACNe-GTEx, PAZAR, DoRothEA confidence D]; Elf1, Nr2f6 [ARACNe-GTEx, ReMap, DoRothEA confidence C]; Gabpa [HOCOMOCO, ReMap, DoRothEA confidence C]; Hnf4a [PAZAR, ReMap, DoRothEA confidence B]; Rad21 [ENCODE-proximal]